MapMan bin: External stimuli response > symbiont > common symbiotic signalling pathway (CSSP) > exopolysaccharide receptor kinase (EPR3)
Species: Solanum lycopersicum
Database: MapMan bin assignment (MapMan store resource 539)
Identifier: 26.10.1.12
Parent bin: External stimuli response > symbiont > common symbiotic signalling pathway (CSSP)

Genes assigned to this bin (1):
- Solyc06g069610
